Multi-process regulation > Programmed Cell Death (PCD) system > LSD-interacting PCD regulatory protein (GILP)
Oryza alta, MapMan bin assignment (PLAZA 5.0)

Identifier: 27.2.2
Parent bin: Multi-process regulation > Programmed Cell Death (PCD) system

Genes assigned to this bin (2):
- GWHGAZTO070284
- GWHGAZTO018668
